Naphthalene degradation - Streptomyces scabiei
KEGG pathway scb00626
Organism: Streptomyces scabiei (Prokaryotes > Bacteria > Actinomycetota > Streptomyces)
Genes are placed on KEGG's reference pathway by orthology. The organism may not use every step.
Class: Metabolism > Xenobiotics biodegradation and metabolism

[Reactions]
- 1-Hydroxymethylnaphthalene => 1-Naphthaldehyde. 1-Hydroxymethylnaphthalene + NAD+ <=> 1-Naphthaldehyde + NADH + H+ (R06917, EC 1.1.1.1). Catalysed by S-(hydroxymethyl)glutathione dehydrogenase / alcohol dehydrogenase: SCAB_65591, SCAB_72641, SCAB_13971; alcohol dehydrogenase, propanol-preferring: SCAB_10681.
- (2-Naphthyl)methanol => 2-Naphthaldehyde. (2-Naphthyl)methanol + NAD+ <=> 2-Naphthaldehyde + NADH + H+ (R06927, EC 1.1.1.1). Catalysed by S-(hydroxymethyl)glutathione dehydrogenase / alcohol dehydrogenase: SCAB_65591, SCAB_72641, SCAB_13971; alcohol dehydrogenase, propanol-preferring: SCAB_10681.
